Glycerol degradation via glycerol kinase pathway in [Clostridium] hylemonae DSM 15053

Class: Polyol metabolism. Proteins placed by automatic annotation (unreviewed entries).

Sub-pathway: sn-glycerol 3-phosphate from glycerol
Step 1 of 1: glycerol kinase (EC 2.7.1.30). Genes: glpK (CLOHYLEM_07120, C0C4V4)
  glycerol + ATP = sn-glycerol 3-phosphate + ADP + H(+) [RHEA:21644]
